Pathway: D-Amino acid metabolism - Pseudomonas zeae
KEGG pathway pze00470
Organism: Pseudomonas zeae (Prokaryotes > Bacteria > other Gammaproteobacteria > Pseudomonas)
Genes are placed on KEGG's reference pathway by orthology. The organism may not use every step.
Class: Metabolism > Metabolism of other amino acids

Hydroxyproline degradation, trans-4-hydroxy-L-proline => 2-oxoglutarate (module M00948, complete in this genome)
Step 1: Hydroxyproline <=> cis-4-Hydroxy-D-proline (R03296, EC 5.1.1.8). Catalysed by 4-hydroxyproline epimerase: HU754_012940.
Step 2: cis-4-Hydroxy-D-proline => 1-Pyrroline-4-hydroxy-2-carboxylate. cis-4-Hydroxy-D-proline + Acceptor <=> 1-Pyrroline-4-hydroxy-2-carboxylate + Reduced acceptor (R11428, EC 1.5.99.-). Catalysed by D-hydroxyproline dehydrogenase: HU754_012925.
Step 3: 1-Pyrroline-4-hydroxy-2-carboxylate => 2,5-Dioxopentanoate. 1-Pyrroline-4-hydroxy-2-carboxylate + H2O <=> 2,5-Dioxopentanoate + Ammonia (R02280, EC 3.5.4.22). Catalysed by 1-pyrroline-4-hydroxy-2-carboxylate deaminase: HU754_012935.
Step 4: 2,5-Dioxopentanoate => 2-Oxoglutarate. 2,5-Dioxopentanoate + NADP+ + H2O <=> 2-Oxoglutarate + NADPH + H+ (R00264, EC 1.2.1.26). Catalysed by 2,5-dioxopentanoate dehydrogenase: HU754_012930, HU754_017380, HU754_017780.

D-Arginine racemization, D-arginine => L-arginine (module M00947, complete in this genome)
Step 1: D-Arginine => 5-Guanidino-2-oxopentanoate. D-Arginine + Acceptor + H2O <=> 5-Guanidino-2-oxopentanoate + Ammonia + Reduced acceptor (R11018, EC 1.4.99.6). Catalysed by D-arginine dehydrogenase: HU754_006320.
Step 2: 5-Guanidino-2-oxopentanoate => L-Arginine. 5-Guanidino-2-oxopentanoate + NADH + H+ + Ammonia <=> L-Arginine + NAD+ + H2O (R11031, EC 1.4.1.25). Catalysed by L-arginine dehydrogenase: HU754_006325. Alternatively: 5-Guanidino-2-oxopentanoate + NADPH + H+ + Ammonia <=> L-Arginine + NADP+ + H2O (R11032, EC 1.4.1.25). Catalysed by L-arginine dehydrogenase: HU754_006325.

Further reactions
L-Arginine <=> D-Arginine (R00567, EC 5.1.1.10). Catalysed by amino-acid racemase: HU754_016080.
L-Alanine <=> D-Alanine (R00401, EC 5.1.1.1). Catalysed by alanine racemase: alr (HU754_000050).
D-Alanine => D-Alanyl-D-alanine. ATP + 2 D-Alanine <=> ADP + Orthophosphate + D-Alanyl-D-alanine (R01150, EC 6.3.2.4). Catalysed by D-alanine-D-alanine ligase: HU754_024745.
L-Glutamine <=> D-Glutamine (R00579, EC 5.1.1.10). Catalysed by amino-acid racemase: HU754_016080.
D-Glutamine => D-Glutamate. D-Glutamine + H2O <=> D-Glutamate + Ammonia (R01579, EC 3.5.1.2, 3.5.1.38). Catalysed by glutaminase: glsB (HU754_018300); glutamin-(asparagin-)ase: HU754_019400.
D-Glutamate => UDP-N-acetylmuramoyl-L-alanyl-D-glutamate. ATP + UDP-N-acetylmuramoyl-L-alanine + D-Glutamate <=> ADP + Orthophosphate + UDP-N-acetylmuramoyl-L-alanyl-D-glutamate (R02783, EC 6.3.2.9). Catalysed by UDP-N-acetylmuramoylalanine--D-glutamate ligase: murD (HU754_024765).
L-Glutamate <=> D-Glutamate (R00260, EC 5.1.1.3). Catalysed by glutamate racemase: murI (HU754_025140).
L-Serine <=> D-Serine (R00589, EC 5.1.1.10). Catalysed by amino-acid racemase: HU754_016080.
L-Ornithine <=> D-Ornithine (R00672, EC 5.1.1.10). Catalysed by amino-acid racemase: HU754_016080.
D-Phenylalanine => Phenylpyruvate. D-Phenylalanine + H2O + Quinone <=> Phenylpyruvate + Ammonia + Hydroquinone (R01374, EC 1.4.5.1). Catalysed by D-amino-acid dehydrogenase: dadA (HU754_000060).
L-Cysteine <=> D-Cysteine (R00903, EC 5.1.1.10). Catalysed by amino-acid racemase: HU754_016080.
D-Cysteine => Pyruvate. D-Cysteine + H2O <=> Hydrogen sulfide + Ammonia + Pyruvate (R01874, EC 4.4.1.15). Catalysed by D-cysteine desulfhydrase: HU754_002265.
LL-2,6-Diaminoheptanedioate <=> meso-2,6-Diaminoheptanedioate (R02735, EC 5.1.1.7). Catalysed by diaminopimelate epimerase: dapF (HU754_018160), HU754_020170, dapF (HU754_029240).
meso-2,6-Diaminoheptanedioate => L-Lysine. meso-2,6-Diaminoheptanedioate <=> L-Lysine + CO2 (R00451, EC 4.1.1.20). Catalysed by diaminopimelate decarboxylase: lysA (HU754_029235).
L-Lysine <=> D-Lysine (R00460, EC 5.1.1.10). Catalysed by amino-acid racemase: HU754_016080.

Modules complete in this genome
D-Arginine racemization, D-arginine => L-arginine (M00947)
Hydroxyproline degradation, trans-4-hydroxy-L-proline => 2-oxoglutarate (M00948)
